# Cagra.4331s0005 targets

Organism: Capsella grandiflora
Source: PlantRegMap
Method: promoter motif matches that lie in conserved elements or pass the FunTFBS conservation filter

Targets with a functional binding site (FunTFBS) (255):
Cagra.0003s0038, Cagra.0026s0031, Cagra.0026s0050, Cagra.0027s0015, Cagra.0050s0017, Cagra.0050s0021, Cagra.0050s0022, Cagra.0050s0050, Cagra.0053s0015, Cagra.0056s0003, Cagra.0056s0004, Cagra.0062s0026, Cagra.0062s0027, Cagra.0086s0005, Cagra.0086s0015, Cagra.0090s0019, Cagra.0090s0020, Cagra.0094s0011, Cagra.0096s0087, Cagra.0104s0026, Cagra.0133s0029, Cagra.0133s0036, Cagra.0134s0010, Cagra.0154s0027, Cagra.0202s0039,
Cagra.0205s0001, Cagra.0205s0002, Cagra.0228s0029, Cagra.0228s0051, Cagra.0228s0055, Cagra.0248s0125, Cagra.0255s0042, Cagra.0265s0001, Cagra.0342s0054, Cagra.0380s0016, Cagra.0380s0017, Cagra.0402s0045, Cagra.0402s0057, Cagra.0402s0058, Cagra.0427s0012, Cagra.0434s0005, Cagra.0445s0005, Cagra.0445s0006, Cagra.0483s0022, Cagra.0487s0015, Cagra.0487s0016, Cagra.0535s0006, Cagra.0562s0042, Cagra.0568s0107, Cagra.0568s0220,
Cagra.0605s0091, Cagra.0605s0109, Cagra.0612s0022, Cagra.0612s0026, Cagra.0612s0040, Cagra.0612s0041, Cagra.0612s0063, Cagra.0612s0073, Cagra.0612s0095, Cagra.0612s0107, Cagra.0618s0009, Cagra.0622s0008, Cagra.0664s0008, Cagra.0686s0004, Cagra.0686s0076, Cagra.0712s0035, Cagra.0716s0032, Cagra.0736s0023, Cagra.0812s0009, Cagra.0824s0030, Cagra.0824s0031, Cagra.0824s0055, Cagra.0824s0090, Cagra.0824s0091, Cagra.0846s0022,
Cagra.0888s0012, Cagra.0891s0038, Cagra.0891s0039, Cagra.0897s0073, Cagra.0906s0014, Cagra.0925s0023, Cagra.0926s0025, Cagra.0926s0041, Cagra.0926s0045, Cagra.0926s0109, Cagra.0926s0113, Cagra.1013s0020, Cagra.1013s0021, Cagra.10399s0005, Cagra.1080s0018, Cagra.10834s0005, Cagra.10840s0013, Cagra.1103s0001, Cagra.11315s0002, Cagra.1131s0015, Cagra.1131s0016, Cagra.11598s0005, Cagra.1189s0013, Cagra.1189s0025, Cagra.12076s0008,
Cagra.1211s0001, Cagra.1225s0014, Cagra.1225s0068, Cagra.1226s0093, Cagra.1232s0006, Cagra.1262s0023, Cagra.1262s0024, Cagra.12978s0004, Cagra.1301s0001, Cagra.1317s0071, Cagra.13489s0003, Cagra.1361s0016, Cagra.1361s0047, Cagra.1365s0075, Cagra.1365s0094, Cagra.1372s0018, Cagra.1393s0004, Cagra.1398s0015, Cagra.1427s0006, Cagra.1443s0013, Cagra.1472s0016, Cagra.15018s0003, Cagra.1504s0030, Cagra.1504s0032, Cagra.1508s0051,
Cagra.1508s0052, Cagra.1535s0009, Cagra.15487s0003, Cagra.1561s0016, Cagra.1629s0014, Cagra.1655s0003, Cagra.1655s0030, Cagra.16630s0001, Cagra.1671s0082, Cagra.1671s0083, Cagra.1671s0111, Cagra.1671s0292, Cagra.1671s0337, Cagra.1681s0005, Cagra.1695s0033, Cagra.1696s0032, Cagra.1718s0015, Cagra.1725s0037, Cagra.1725s0039, Cagra.1725s0097, Cagra.1725s0098, Cagra.1725s0125, Cagra.1731s0004, Cagra.1742s0008, Cagra.1742s0026,
Cagra.1772s0006, Cagra.1772s0025, Cagra.18459s0005, Cagra.1952s0032, Cagra.1953s0001, Cagra.1961s0032, Cagra.1961s0053, Cagra.1961s0102, Cagra.1968s0051, Cagra.1981s0013, Cagra.2007s0020, Cagra.2007s0041, Cagra.21437s0001, Cagra.2175s0014, Cagra.2213s0001, Cagra.2240s0001, Cagra.2240s0002, Cagra.2240s0028, Cagra.22847s0002, Cagra.2306s0027, Cagra.2387s0005, Cagra.2387s0007, Cagra.23907s0008, Cagra.23907s0009, Cagra.24333s0004,
Cagra.24333s0005, Cagra.2438s0006, Cagra.2438s0022, Cagra.2519s0030, Cagra.2622s0026, Cagra.2625s0028, Cagra.2636s0010, Cagra.2637s0003, Cagra.2662s0005, Cagra.2864s0007, Cagra.2961s0032, Cagra.2991s0010, Cagra.2991s0028, Cagra.2991s0029, Cagra.3125s0008, Cagra.3217s0005, Cagra.3346s0013, Cagra.3346s0017, Cagra.3356s0053, Cagra.3364s0003, Cagra.3501s0101, Cagra.3501s0117, Cagra.3501s0122, Cagra.3519s0002, Cagra.3568s0001,
Cagra.3598s0009, Cagra.3807s0003, Cagra.3823s0023, Cagra.4003s0036, Cagra.4138s0028, Cagra.4306s0003, Cagra.4395s0165, Cagra.4399s0014, Cagra.4456s0012, Cagra.4497s0012, Cagra.4538s0004, Cagra.4553s0015, Cagra.4610s0001, Cagra.4627s0004, Cagra.4824s0003, Cagra.4845s0001, Cagra.5070s0001, Cagra.5414s0004, Cagra.5414s0030, Cagra.5557s0006, Cagra.5588s0009, Cagra.5650s0014, Cagra.5954s0005, Cagra.6011s0020, Cagra.6066s0005,
Cagra.6133s0025, Cagra.6133s0026, Cagra.6133s0035, Cagra.6160s0010, Cagra.6357s0007, Cagra.6624s0025, Cagra.6624s0028, Cagra.6624s0041, Cagra.6624s0042, Cagra.6745s0002, Cagra.6745s0005, Cagra.6777s0002, Cagra.6777s0015, Cagra.6845s0003, Cagra.6943s0030, Cagra.6981s0006, Cagra.7167s0006, Cagra.7286s0002, Cagra.7654s0007, Cagra.8193s0003, Cagra.8477s0008, Cagra.8551s0005, Cagra.8563s0005, Cagra.8807s0002, Cagra.8942s0003,
Cagra.8996s0014, Cagra.9380s0003, Cagra.9536s0013, Cagra.9729s0001, Cagra.9908s0002

Targets with a motif in a conserved element (376):
Cagra.1961s0061, Cagra.0216s0004, Cagra.4491s0002, Cagra.1211s0015, Cagra.2961s0037, Cagra.4456s0004, Cagra.0612s0060, Cagra.3802s0005, Cagra.1393s0006, Cagra.1671s0242, Cagra.1383s0013, Cagra.4396s0007, Cagra.1957s0006, Cagra.2662s0006, Cagra.2625s0023, Cagra.0686s0029, Cagra.0558s0013, Cagra.0430s0030, Cagra.0430s0021, Cagra.3501s0051, Cagra.0483s0033, Cagra.5497s0024, Cagra.0596s0053, Cagra.2848s0042, Cagra.16178s0002,
Cagra.0824s0045, Cagra.2093s0006, Cagra.4622s0007, Cagra.1226s0076, Cagra.0007s0070, Cagra.2637s0013, Cagra.5341s0005, Cagra.4082s0023, Cagra.15036s0029, Cagra.0839s0007, Cagra.1508s0138, Cagra.3527s0012, Cagra.2238s0040, Cagra.0342s0011, Cagra.1889s0013, Cagra.0537s0020, Cagra.0084s0073, Cagra.1255s0005, Cagra.7254s0003, Cagra.0891s0002, Cagra.0450s0026, Cagra.0117s0013, Cagra.0090s0004, Cagra.1742s0009, Cagra.4909s0043,
Cagra.0594s0008, Cagra.1189s0027, Cagra.4909s0047, Cagra.2515s0056, Cagra.0568s0241, Cagra.2306s0025, Cagra.1415s0013, Cagra.1043s0002, Cagra.2961s0034, Cagra.0551s0060, Cagra.0834s0057, Cagra.1655s0011, Cagra.6011s0017, Cagra.4538s0006, Cagra.0753s0022, Cagra.1957s0007, Cagra.8024s0003, Cagra.0799s0026, Cagra.1097s0009, Cagra.12113s0003, Cagra.0799s0094, Cagra.2197s0034, Cagra.4273s0011, Cagra.0086s0006, Cagra.4399s0009,
Cagra.1968s0142, Cagra.1226s0086, Cagra.0050s0124, Cagra.6160s0029, Cagra.1336s0013, Cagra.0007s0071, Cagra.0664s0018, Cagra.0345s0005, Cagra.3467s0017, Cagra.2350s0034, Cagra.0769s0005, Cagra.1508s0132, Cagra.0338s0018, Cagra.1451s0018, Cagra.0027s0006, Cagra.0062s0033, Cagra.4395s0101, Cagra.0096s0016, Cagra.4399s0020, Cagra.0878s0014, Cagra.0891s0090, Cagra.6263s0002, Cagra.20893s0007, Cagra.1757s0009, Cagra.10745s0005,
Cagra.0434s0042, Cagra.3432s0008, Cagra.2007s0043, Cagra.1961s0001, Cagra.0618s0006, Cagra.0430s0061, Cagra.0568s0134, Cagra.3262s0024, Cagra.2117s0065, Cagra.1043s0001, Cagra.8164s0009, Cagra.1361s0045, Cagra.1194s0045, Cagra.11598s0001, Cagra.0824s0072, Cagra.2093s0008, Cagra.0596s0016, Cagra.1981s0026, Cagra.0698s0022, Cagra.3745s0018, Cagra.0534s0023, Cagra.1671s0314, Cagra.1043s0042, Cagra.0568s0124, Cagra.0248s0078,
Cagra.0568s0158, Cagra.1157s0005, Cagra.0568s0198, Cagra.0154s0005, Cagra.18779s0001, Cagra.1618s0014, Cagra.3807s0001, Cagra.2793s0004, Cagra.0007s0005, Cagra.0834s0025, Cagra.0612s0096, Cagra.0342s0010, Cagra.0887s0010, Cagra.2248s0003, Cagra.4395s0018, Cagra.1742s0031, Cagra.10510s0007, Cagra.0551s0032, Cagra.9332s0001, Cagra.2767s0003, Cagra.4909s0004, Cagra.1642s0104, Cagra.0807s0027, Cagra.15036s0028, Cagra.1777s0002,
Cagra.1336s0025, Cagra.1157s0023, Cagra.2519s0018, Cagra.6845s0005, Cagra.0844s0047, Cagra.1619s0008, Cagra.2374s0058, Cagra.2905s0003, Cagra.1597s0003, Cagra.0147s0030, Cagra.1742s0007, Cagra.4395s0214, Cagra.3706s0004, Cagra.2098s0053, Cagra.1961s0097, Cagra.0799s0021, Cagra.3706s0034, Cagra.0380s0014, Cagra.2374s0005, Cagra.1777s0010, Cagra.0567s0024, Cagra.1399s0004, Cagra.1443s0014, Cagra.0487s0010, Cagra.0799s0093,
Cagra.3706s0020, Cagra.1961s0010, Cagra.4962s0005, Cagra.0645s0032, Cagra.0434s0041, Cagra.2252s0010, Cagra.7526s0012, Cagra.1383s0018, Cagra.3528s0008, Cagra.1961s0087, Cagra.5249s0020, Cagra.0096s0022, Cagra.1383s0019, Cagra.3756s0007, Cagra.1725s0089, Cagra.0568s0168, Cagra.1957s0010, Cagra.0134s0001, Cagra.2637s0012, Cagra.0334s0027, Cagra.0096s0068, Cagra.0248s0079, Cagra.0202s0034, Cagra.0635s0032, Cagra.1671s0371,
Cagra.24049s0002, Cagra.0753s0026, Cagra.0891s0055, Cagra.0402s0010, Cagra.0083s0003, Cagra.16111s0005, Cagra.0448s0032, Cagra.1961s0039, Cagra.14108s0003, Cagra.0483s0076, Cagra.2849s0011, Cagra.0578s0027, Cagra.0917s0024, Cagra.0456s0004, Cagra.1383s0082, Cagra.0026s0079, Cagra.0050s0125, Cagra.2315s0010, Cagra.0007s0006, Cagra.1078s0017, Cagra.1889s0012, Cagra.0338s0017, Cagra.2622s0001, Cagra.22718s0003, Cagra.0448s0005,
Cagra.5249s0001, Cagra.0154s0007, Cagra.7662s0001, Cagra.5996s0002, Cagra.1310s0011, Cagra.1085s0061, Cagra.0062s0036, Cagra.5070s0022, Cagra.6994s0002, Cagra.3434s0001, Cagra.2767s0008, Cagra.1399s0003, Cagra.2281s0018, Cagra.1850s0004, Cagra.2692s0033, Cagra.1671s0308, Cagra.1225s0025, Cagra.2257s0003, Cagra.0483s0087, Cagra.0537s0019, Cagra.7242s0006, Cagra.5118s0024, Cagra.8632s0014, Cagra.2306s0026, Cagra.0053s0007,
Cagra.4586s0007, Cagra.1671s0370, Cagra.0897s0028, Cagra.2515s0047, Cagra.0077s0008, Cagra.0086s0013, Cagra.1671s0087, Cagra.1508s0173, Cagra.1508s0174, Cagra.1787s0006, Cagra.0239s0011, Cagra.0753s0027, Cagra.0618s0007, Cagra.1707s0002, Cagra.2231s0013, Cagra.0418s0004, Cagra.0342s0034, Cagra.9514s0002, Cagra.0917s0069, Cagra.0050s0035, Cagra.1194s0002, Cagra.0558s0010, Cagra.0430s0054, Cagra.1013s0006, Cagra.0114s0056,
Cagra.2849s0012, Cagra.0450s0015, Cagra.2438s0025, Cagra.2654s0009, Cagra.9128s0001, Cagra.0003s0005, Cagra.4306s0010, Cagra.1261s0028, Cagra.5494s0005, Cagra.6745s0008, Cagra.4849s0015, Cagra.1365s0073, Cagra.4031s0010, Cagra.0562s0043, Cagra.0277s0027, Cagra.0613s0007, Cagra.4395s0222, Cagra.2848s0085, Cagra.4003s0028, Cagra.0799s0047, Cagra.2179s0016, Cagra.15822s0014, Cagra.0096s0023, Cagra.8005s0025, Cagra.10427s0020,
Cagra.1427s0004, Cagra.16943s0001, Cagra.0050s0108, Cagra.2350s0102, Cagra.0402s0009, Cagra.0007s0001, Cagra.1232s0004, Cagra.6152s0002, Cagra.0259s0005, Cagra.3542s0009, Cagra.1671s0075, Cagra.4082s0005, Cagra.0551s0003, Cagra.10304s0023, Cagra.2848s0061, Cagra.2515s0057, Cagra.2494s0006, Cagra.0430s0055, Cagra.3527s0029, Cagra.27134s0001, Cagra.18132s0001, Cagra.3373s0006, Cagra.3166s0042, Cagra.2519s0049, Cagra.3527s0013,
Cagra.0434s0043, Cagra.11598s0002, Cagra.20869s0008, Cagra.3519s0010, Cagra.1744s0020, Cagra.0716s0090, Cagra.2240s0034, Cagra.1013s0005, Cagra.0650s0005, Cagra.3517s0053, Cagra.0551s0031, Cagra.6152s0001, Cagra.2098s0070, Cagra.21096s0002, Cagra.1383s0012, Cagra.2098s0071, Cagra.3373s0050, Cagra.8551s0006, Cagra.0053s0008, Cagra.0824s0079, Cagra.0448s0006, Cagra.18315s0006, Cagra.0716s0008, Cagra.1517s0042, Cagra.1022s0003,
Cagra.3356s0056, Cagra.1080s0007, Cagra.3126s0013, Cagra.1995s0012, Cagra.0925s0072, Cagra.0239s0010, Cagra.1097s0004, Cagra.0083s0002, Cagra.2098s0054, Cagra.1961s0009, Cagra.3467s0006, Cagra.4237s0002, Cagra.6011s0025, Cagra.3519s0009, Cagra.0114s0044, Cagra.14813s0005, Cagra.0824s0044, Cagra.5996s0003, Cagra.4440s0007, Cagra.0050s0019, Cagra.3628s0007, Cagra.0450s0014, Cagra.14503s0006, Cagra.0327s0003, Cagra.0084s0072,
Cagra.0334s0026
